queuosine biosynthesis II (queuine salvage)

Organism: Prunus persica
Source: PpersicaCyc enzyme list, placed on PMN pathways by enzyme name (computationally predicted pathway/genome database)

Identifier: PWY-8105
Pathway class: Queuosine Biosynthesis and Salvage
Evidence in the reference record: computational

Reactions in order:
1. queuine + a guanine34 in tRNA => a queuosine34 in tRNA + guanine (EC 2.4.2.64; QUEUOSINE-TRNA-RIBOSYLTRANSFERASE-RXN)
   enzyme: tRNA-guanine(34) transglycosylase, encoded by Prupe.1G523100, Prupe.1G546900

Genes (2): Prupe.1G523100, Prupe.1G546900
